Organism: Microbacterium marinum. Proteins placed by automatic annotation (unreviewed entries).

Sub-pathway: L-glutamate 5-semialdehyde from L-glutamate
Step 1 of 2: glutamate 5-kinase (EC 2.7.2.11). Genes: proB (BKA24_002185, A0A7W7FIJ1)
  L-glutamate + ATP = L-glutamyl 5-phosphate + ADP [RHEA:14877]
Step 2 of 2: glutamate-5-semialdehyde dehydrogenase (EC 1.2.1.41). Genes: proA (BKA24_002184, A0A7W7FJI5)
  L-glutamate 5-semialdehyde + phosphate + NADP(+) = L-glutamyl 5-phosphate + NADPH + H(+) [RHEA:19541]

Sub-pathway: L-proline from L-glutamate 5-semialdehyde
Step 1 of 1: pyrroline-5-carboxylate reductase (EC 1.5.1.2). Genes: proC (BKA24_002783, A0A7W7BUX5)
  L-proline + NAD(+) = (S)-1-pyrroline-5-carboxylate + NADH + 2 H(+) [RHEA:14105]
  L-proline + NADP(+) = (S)-1-pyrroline-5-carboxylate + NADPH + 2 H(+) [RHEA:14109]

Not placed at a step:
Other members. Genes: BKA24_000742 (A0A7W7BQX9)

Pathway: L-proline biosynthesis (amino-acid biosynthesis) in Microbacterium marinum.
